One subsystem of EMBL GEMs Devosia riboflavina IFO13584, a genome-scale metabolic model of Devosia riboflavina IFO13584: 3 reactions and 1 gene.
The model file names no subsystems; reactions are grouped by the subsystem or pathway that their identifiers have in BiGG, VMH, KEGG or MetaCyc, so a group may be only a fragment of its pathway.

1. Mannase
   H2O + Mannotetraose => D-Mannose + Mannotriose (beta-1,4)  (cytosol)
   Genes: WP_035081534.1

2. Mannase
   H2O + Mannotriose (beta-1,4) => D-Mannose + Mannobiose (beta-1,4)  (cytosol)
   Genes: WP_035081534.1

3. Mannase
   H2O + Mannobiose (beta-1,4) => 2 D-Mannose  (cytosol)
   Genes: WP_035081534.1

Subsystem: Mannan Metabolism